Organism: Trematosphaeria pertusa. Proteins placed by automatic annotation (unreviewed entries).

Sub-pathway: L-threonine from L-aspartate
Step 2 of 5: aspartate-semialdehyde dehydrogenase (EC 1.2.1.11). Genes: BU26DRAFT_512400 (A0A6A6HRV4)
  L-aspartate 4-semialdehyde + phosphate + NADP(+) = 4-phospho-L-aspartate + NADPH + H(+) [RHEA:24284]
Step 3 of 5: homoserine dehydrogenase (EC 1.1.1.3). Genes: BU26DRAFT_608732 (A0A6A6I2S3)
  L-homoserine + NADP(+) = L-aspartate 4-semialdehyde + NADPH + H(+) [RHEA:15761]
Step 4 of 5: homoserine kinase (EC 2.7.1.39). Genes: BU26DRAFT_430367 (A0A6A6IBE5)
  L-homoserine + ATP = O-phospho-L-homoserine + ADP + H(+) [RHEA:13985]
Step 5 of 5: threonine synthase (EC 4.2.3.1). Genes: BU26DRAFT_11545 (A0A6A6IZM3)
  O-phospho-L-homoserine + H2O = L-threonine + phosphate [RHEA:10840]

Pathway: L-threonine biosynthesis (amino-acid biosynthesis) in Trematosphaeria pertusa.
